Organism: Oceanotoga DSM 15011, genome GCF_025837015.1 (Thermotogota); 6 of 9 orthologous groups of one pathway present.

- NadA, Quinolinate synthase (COG0379; EC 2.5.1.72): OF820_RS02555 (WP_264150260.1, 303 aa)
- NadC, Nicotinate-nucleotide pyrophosphorylase (COG0157; EC 2.4.2.19): OF820_RS02560 (WP_264150261.1, 274 aa)
- PncB, Nicotinate phosphoribosyltransferase (COG1488; EC 6.3.4.21): OF820_RS05790 (WP_264150628.1, 427 aa)
- NadD, Nicotinate mononucleotide adenylyltransferase (COG1057; EC 2.7.7.18): OF820_RS03130 (WP_109606450.1, 186 aa)
- NadE, NAD+ synthase (COG0171; EC 6.3.1.5): OF820_RS02350 (WP_264150228.1, 285 aa), OF820_RS13270 (WP_264149917.1, 579 aa)
- PncC, Nicotinamide mononucleotide deamidase (COG1546; EC 3.5.1.42): OF820_RS01820 (WP_158274878.1, 319 aa)
Not found in this genome: NadB (COG0029), NadR (COG1056), NadR3 (COG3172)

Pathway or system: NAD biosynthesis.
